7-cyano-7-deazaguanine biosynthesis in Hymenobacter taeanensis

Class: Purine metabolism. Proteins placed by automatic annotation (unreviewed entries).

Member: 6-carboxytetrahydropterin synthase (EC 4.1.2.50). Genes: HMJ29_01115 (A0A6M6BCR3), HMJ29_02585 (A0A6M6BD48)
  7,8-dihydroneopterin 3'-triphosphate + H2O = 6-carboxy-5,6,7,8-tetrahydropterin + triphosphate + acetaldehyde + 2 H(+) [RHEA:27966]
Member: 7-carboxy-7-deazaguanine synthase (EC 4.3.99.3). Genes: queE (HMJ29_17125, A0A6M6BMX2)
  6-carboxy-5,6,7,8-tetrahydropterin + H(+) = 7-carboxy-7-carbaguanine + NH4(+) [RHEA:27974]
